# Gga2
Organism: Rattus norvegicus (translated from human by orthology)
Evidence: text mining, prediction, high-throughput screens or automatic expansion of pathway diagrams; not curated as such by hand
Identifier: M0RAI4

Text-mined or predicted regulation:
1. Foxa1 regulates transcription of Gga2 [PAZAR, DoRothEA confidence D; PMID 21572391]
2. Transcription factors without a cited paper, each regulates transcription of Gga2: A0A8I5ZMQ8 [ENCODE-proximal, HOCOMOCO, JASPAR, PAZAR, DoRothEA confidence C]; A6IHU9, Egr1, Esr1, Ets1, Fos, Hnf4a, Tfap2c [PAZAR, DoRothEA confidence D]; F7EYG9 [ENCODE-proximal, ReMap, DoRothEA confidence D]; Foxk1, Rfx1 [ReMap, DoRothEA confidence D]; Hsf1, Myc, Sin3a [ENCODE-proximal]